A KEGG organism pathway
Organism: Oncorhynchus tshawytscha (Chinook salmon) (Eukaryotes > Animals > Fishes > other Teleostei)
Derived from the reference map by orthology, which does not show that the pathway is active here.

## Reaction sequence 1
1) Propanoyl-CoA => (S)-Methylmalonyl-CoA. ATP + Propanoyl-CoA + HCO3- <=> ADP + Orthophosphate + (S)-Methylmalonyl-CoA (R01859, EC 6.4.1.3). Catalysed by propionyl-CoA carboxylase alpha subunit: pcca (112267650); propionyl-CoA carboxylase beta subunit: 112240046, 112242452.
2) (S)-Methylmalonyl-CoA <=> (R)-Methylmalonyl-CoA. (R)-Methylmalonyl-CoA <=> (S)-Methylmalonyl-CoA (R02765, EC 5.1.99.1). Catalysed by methylmalonyl-CoA/ethylmalonyl-CoA epimerase: 112235776, mcee (112249131).
3) (R)-Methylmalonyl-CoA <=> Succinyl-CoA (R00833, EC 5.4.99.2). Catalysed by methylmalonyl-CoA mutase: 112232961.

## Reaction sequence 2 (genes listed for only part of it)
1) Propanoyl-CoA <=> Propenoyl-CoA. Electron-transferring flavoprotein + Propanoyl-CoA <=> Reduced electron-transferring flavoprotein + Propenoyl-CoA (R04432, EC 1.3.8.1). Catalysed by butyryl-CoA dehydrogenase: 112220230, 112230855. Alternatively: Propanoyl-CoA + Oxygen <=> Propenoyl-CoA + Hydrogen peroxide (R12356, EC 1.3.3.6). Catalysed by acyl-CoA oxidase: acox3 (112214543), acox1 (112230324), 112245506.
2) Propenoyl-CoA <=> 3-Hydroxypropionyl-CoA. 3-Hydroxypropionyl-CoA <=> Propenoyl-CoA + H2O (R03045, EC 4.2.1.17). Catalysed by enoyl-CoA hydratase: echs1 (112252753); enoyl-CoA hydratase / 3-hydroxyacyl-CoA dehydrogenase / 3,2-trans-enoyl-CoA isomerase: ehhadh (112218409); enoyl-CoA hydratase / long-chain 3-hydroxyacyl-CoA dehydrogenase: 112256902, hadhab (112261537).
3) 3-Hydroxypropionyl-CoA => 3-Hydroxypropanoate. 3-Hydroxypropanoate + CoA <=> 3-Hydroxypropionyl-CoA + H2O (R03158, EC 3.1.2.4). Catalysed by 3-hydroxyisobutyryl-CoA hydrolase: 112235297.
4) 3-Hydroxypropanoate <=> 3-Oxopropanoate. Reaction R01608. No gene is listed for this step.
5) 3-Oxopropanoate => Acetyl-CoA. 3-Oxopropanoate + CoA + NAD+ <=> Acetyl-CoA + CO2 + NADH + H+ (R00705, EC 1.2.1.18, 1.2.1.27). Catalysed by malonate-semialdehyde dehydrogenase (acetylating) / methylmalonate-semialdehyde dehydrogenase: 112217831, 112250560, 112261765. Alternatively: 3-Oxopropanoate + CoA + NADP+ <=> Acetyl-CoA + CO2 + NADPH + H+ (R00706, EC 1.2.1.18). Catalysed by malonate-semialdehyde dehydrogenase (acetylating) / methylmalonate-semialdehyde dehydrogenase: 112217831, 112250560, 112261765.

## Further reactions
* Propanoyl-CoA <=> Propionyladenylate. Propionyladenylate + CoA <=> AMP + Propanoyl-CoA (R00926, EC 6.2.1.1, 6.2.1.17). Catalysed by acetyl-CoA synthetase: 112215859, 112222092, 112236688, 112238361, 112244522, acss1 (112252906); propionyl-CoA synthetase: acss3 (112217048).
* Propionyladenylate <=> Propanoate. ATP + Propanoate <=> Diphosphate + Propionyladenylate (R01354, EC 6.2.1.1, 6.2.1.17). Catalysed by acetyl-CoA synthetase: 112215859, 112222092, 112236688, 112238361, 112244522, acss1; propionyl-CoA synthetase: acss3.
* Thiamin diphosphate + 2-Oxobutanoate => 2-(alpha-Hydroxypropyl)thiamine diphosphate. 2-Oxobutanoate + Thiamin diphosphate <=> 2-(alpha-Hydroxypropyl)thiamine diphosphate + CO2 (R10996, EC 1.2.4.4). Catalysed by 2-oxoisovalerate dehydrogenase E1 component subunit alpha: bckdha (112238969); 2-oxoisovalerate dehydrogenase E1 component subunit beta: 112223149, 112232547.
* 2-(alpha-Hydroxypropyl)thiamine diphosphate + Enzyme N6-(lipoyl)lysine <=> Enzyme N6-(S-propyldihydrolipoyl)lysine + Thiamin diphosphate (R10997, EC 1.2.4.4). Catalysed by 2-oxoisovalerate dehydrogenase E1 component subunit alpha: bckdha; 2-oxoisovalerate dehydrogenase E1 component subunit beta: 112223149, 112232547.
* Enzyme N6-(S-propyldihydrolipoyl)lysine => Enzyme N6-(dihydrolipoyl)lysine + Propanoyl-CoA. Propanoyl-CoA + Enzyme N6-(dihydrolipoyl)lysine <=> CoA + Enzyme N6-(S-propyldihydrolipoyl)lysine (R10998, EC 2.3.1.168). Catalysed by 2-oxoisovalerate dehydrogenase E2 component (dihydrolipoyl transacylase): dbt (112250705), 112252089.
* Enzyme N6-(dihydrolipoyl)lysine => Enzyme N6-(lipoyl)lysine. Enzyme N6-(dihydrolipoyl)lysine + NAD+ <=> Enzyme N6-(lipoyl)lysine + NADH + H+ (R07618, EC 1.8.1.4). Catalysed by dihydrolipoyl dehydrogenase: 112218211, 112221332.
* beta-Alanine <=> 3-Oxopropanoate. beta-Alanine + 2-Oxoglutarate <=> 3-Oxopropanoate + L-Glutamate (R00908, EC 2.6.1.19). Catalysed by 4-aminobutyrate aminotransferase / (S)-3-amino-2-methylpropionate transaminase: 112238371, 121844302, 121844402.
* Acetyl-CoA => Malonyl-CoA. ATP + Acetyl-CoA + HCO3- <=> ADP + Orthophosphate + Malonyl-CoA (R00742, EC 6.4.1.2). Catalysed by acetyl-CoA carboxylase / biotin carboxylase 2: 112248237, acacb (112263291); acetyl-CoA carboxylase / biotin carboxylase 1: 112250283, 112257620.
* Malonyl-CoA => Acetyl-CoA. Malonyl-CoA <=> Acetyl-CoA + CO2 (R00233, EC 4.1.1.9). Catalysed by malonyl-CoA decarboxylase: 112218498, 112232344.
* (S)-Methylmalonyl-CoA => Propanoyl-CoA. (S)-Methylmalonyl-CoA <=> Propanoyl-CoA + CO2 (R00923, EC 4.1.1.-). Catalysed by ethylmalonyl-CoA/methylmalonyl-CoA decarboxylase: 112239354, 112239356.
* (S)-Methylmalonate semialdehyde => Propanoyl-CoA. (S)-Methylmalonate semialdehyde + CoA + NAD+ <=> Propanoyl-CoA + CO2 + NADH + H+ (R00935, EC 1.2.1.27). Catalysed by malonate-semialdehyde dehydrogenase (acetylating) / methylmalonate-semialdehyde dehydrogenase: 112217831, 112250560, 112261765.
* Succinate <=> Succinyl-CoA. GTP + Succinate + CoA <=> GDP + Orthophosphate + Succinyl-CoA (R00432, EC 6.2.1.4). Catalysed by succinyl-CoA synthetase alpha subunit: suclg1 (112231710), 112261425; succinyl-CoA synthetase beta subunit: suclg2 (112219243), 112225531, sucla2 (112239630), 112254430.
* 2-Hydroxybutanoic acid <=> 2-Oxobutanoate. 2-Hydroxybutanoic acid + NAD+ <=> 2-Oxobutanoate + NADH + H+ (R01000, EC 1.1.1.27). Catalysed by L-lactate dehydrogenase: 112214409, 112216795, ldha (112218403), 112218910, 112232342, ldhbb (112252702).

This pathway is Propanoate metabolism - Oncorhynchus tshawytscha (Chinook salmon).
KEGG pathway otw00640
Class: Metabolism > Carbohydrate metabolism

## Modules complete in this genome
* Propanoyl-CoA metabolism, propanoyl-CoA => succinyl-CoA (M00741)
